# Folate biosynthesis - Orbus mooreae
KEGG pathway omo00790
Organism: Orbus mooreae (Prokaryotes > Bacteria > other Gammaproteobacteria > Orbus)
The steps and any description are KEGG's general ones. This genome's genes are matched to them by orthology.
Class: Metabolism > Metabolism of cofactors and vitamins

Tetrahydrofolate biosynthesis, GTP => THF (module M00126, complete in this genome)
Step 1: GTP => Formamidopyrimidine nucleoside triphosphate. GTP + H2O <=> Formamidopyrimidine nucleoside triphosphate (R00428, EC 3.5.4.16). Catalysed by GTP cyclohydrolase IA: folE (RHO11_13080).
Step 2: Formamidopyrimidine nucleoside triphosphate => 2,5-Diaminopyrimidine nucleoside triphosphate. Formamidopyrimidine nucleoside triphosphate + H2O <=> 2,5-Diaminopyrimidine nucleoside triphosphate + Formate (R05046, EC 3.5.4.16). Catalysed by GTP cyclohydrolase IA: folE.
Step 3: 2,5-Diaminopyrimidine nucleoside triphosphate <=> 2,5-Diamino-6-(5'-triphosphoryl-3',4'-trihydroxy-2'-oxopentyl)-amino-4-oxopyrimidine (R05048, EC 3.5.4.16). Catalysed by GTP cyclohydrolase IA: folE.
Step 4: 2,5-Diamino-6-(5'-triphosphoryl-3',4'-trihydroxy-2'-oxopentyl)-amino-4-oxopyrimidine => 7,8-Dihydroneopterin 3'-triphosphate. 7,8-Dihydroneopterin 3'-triphosphate + H2O <=> 2,5-Diamino-6-(5'-triphosphoryl-3',4'-trihydroxy-2'-oxopentyl)-amino-4-oxopyrimidine (R04639, EC 3.5.4.16). Catalysed by GTP cyclohydrolase IA: folE.
Step 5: 7,8-Dihydroneopterin 3'-triphosphate => Dihydroneopterin phosphate. 7,8-Dihydroneopterin 3'-triphosphate + H2O <=> Dihydroneopterin phosphate + Diphosphate (R04638, EC 3.6.1.67). Catalysed by dihydroneopterin triphosphate diphosphatase: nudB (RHO11_02915).
Step 6: Dihydroneopterin phosphate => 7,8-Dihydroneopterin. Reaction R04621. No gene is listed for this step.
- Alternative to steps 5-6: 7,8-Dihydroneopterin 3'-triphosphate => 7,8-Dihydroneopterin. 7,8-Dihydroneopterin 3'-triphosphate + 3 H2O <=> 7,8-Dihydroneopterin + 3 Orthophosphate (R04620, EC 3.1.3.1). Catalysed by alkaline phosphatase: RHO11_07050, phoA (RHO11_13845).
Step 7: 7,8-Dihydroneopterin => 6-(Hydroxymethyl)-7,8-dihydropterin. 7,8-Dihydroneopterin <=> Glycolaldehyde + 6-(Hydroxymethyl)-7,8-dihydropterin (R03504, EC 4.1.2.25). Catalysed by 7,8-dihydroneopterin aldolase/epimerase/oxygenase: folB (RHO11_00785).
Step 8: 6-(Hydroxymethyl)-7,8-dihydropterin => 6-Hydroxymethyl-7,8-dihydropterin diphosphate. ATP + 6-(Hydroxymethyl)-7,8-dihydropterin <=> AMP + 6-Hydroxymethyl-7,8-dihydropterin diphosphate (R03503, EC 2.7.6.3). Catalysed by 2-amino-4-hydroxy-6-hydroxymethyldihydropteridine diphosphokinase: folK (RHO11_11155).
Step 9: From the product of step 7: 6-(Hydroxymethyl)-7,8-dihydropterin => Dihydropteroate. 6-(Hydroxymethyl)-7,8-dihydropterin + 4-Aminobenzoate <=> Dihydropteroate + H2O (R03066, EC 2.5.1.15). Catalysed by dihydropteroate synthase: folP (RHO11_11595).
Step 10: From the product of step 8: 6-Hydroxymethyl-7,8-dihydropterin diphosphate => Dihydropteroate. 6-Hydroxymethyl-7,8-dihydropterin diphosphate + 4-Aminobenzoate <=> Diphosphate + Dihydropteroate (R03067, EC 2.5.1.15). Catalysed by dihydropteroate synthase: folP.
Step 11: Dihydropteroate => Dihydrofolate. ATP + Dihydropteroate + L-Glutamate <=> ADP + Orthophosphate + Dihydrofolate (R02237, EC 6.3.2.12, 6.3.2.17). Catalysed by dihydrofolate synthase / folylpolyglutamate synthase: folC (RHO11_07820).
Step 12: Dihydrofolate <=> Tetrahydrofolate. Tetrahydrofolate + NAD+ <=> Dihydrofolate + NADH + H+ (R00936, EC 1.5.1.3). Catalysed by dihydrofolate reductase: folA (RHO11_08495). Alternatively: Tetrahydrofolate + NADP+ <=> Dihydrofolate + NADPH + H+ (R00939, EC 1.5.1.3). Catalysed by dihydrofolate reductase: folA.

Molybdenum cofactor biosynthesis, GTP => molybdenum cofactor (module M00880, complete in this genome)
Step 1: GTP => (8S)-3',8-Cyclo-7,8-dihydroguanosine 5'-triphosphate. GTP + S-Adenosyl-L-methionine + Reduced acceptor <=> (8S)-3',8-Cyclo-7,8-dihydroguanosine 5'-triphosphate + 5'-Deoxyadenosine + L-Methionine + Acceptor (R09394, EC 4.1.99.22). Catalysed by GTP 3',8-cyclase: moaA (RHO11_11170).
Step 2: (8S)-3',8-Cyclo-7,8-dihydroguanosine 5'-triphosphate => Precursor Z. (8S)-3',8-Cyclo-7,8-dihydroguanosine 5'-triphosphate + H2O <=> Precursor Z + Diphosphate (R11372, EC 4.6.1.17). Catalysed by cyclic pyranopterin monophosphate synthase: moaC (RHO11_06380).
Step 3: Precursor Z => Molybdopterin. Precursor Z + 2 Thiocarboxy-[sulfur-carrier protein] <=> Molybdopterin + 2 Sulfur-carrier protein (R09395, EC 2.8.1.12). Catalysed by molybdopterin synthase catalytic subunit: moaE (RHO11_06370).
Step 4: Molybdopterin => Adenylated molybdopterin. ATP + Molybdopterin <=> Diphosphate + Adenylated molybdopterin (R09726, EC 2.7.7.75). Catalysed by molybdopterin adenylyltransferase: mog (RHO11_12245).
Step 5: Adenylated molybdopterin => Molybdoenzyme molybdenum cofactor. Adenylated molybdopterin + Molybdate <=> Molybdoenzyme molybdenum cofactor + AMP + H2O (R09735, EC 2.10.1.1). Catalysed by molybdopterin molybdotransferase: moeA (RHO11_00835).

PreQ1 biosynthesis, GTP => 7-Aminomethyl-7-deazaguanine (module M00988, partly present)
Step 1: GTP => Formamidopyrimidine nucleoside triphosphate. Reaction R00428 (folE), as in step 1 of module M00126.
Step 2: Formamidopyrimidine nucleoside triphosphate => 2,5-Diaminopyrimidine nucleoside triphosphate. Reaction R05046 (folE), as in step 2 of module M00126.
Step 3: 2,5-Diaminopyrimidine nucleoside triphosphate => 2,5-Diamino-6-(5'-triphosphoryl-3',4'-trihydroxy-2'-oxopentyl)-amino-4-oxopyrimidine. Reaction R05048 (folE), as in step 3 of module M00126.
Step 4: 2,5-Diamino-6-(5'-triphosphoryl-3',4'-trihydroxy-2'-oxopentyl)-amino-4-oxopyrimidine => 7,8-Dihydroneopterin 3'-triphosphate. Reaction R04639 (folE), as in step 4 of module M00126.
Step 5: 7,8-Dihydroneopterin 3'-triphosphate => 6-Carboxy-5,6,7,8-tetrahydropterin. Reaction R09959. No gene is listed for this step.
Step 6: 6-Carboxy-5,6,7,8-tetrahydropterin => 7-Carboxy-7-carbaguanine. Reaction R10002. No gene is listed for this step.
Step 7: 7-Carboxy-7-carbaguanine => 7-Cyano-7-carbaguanine. 2 ATP + Ammonia + 7-Carboxy-7-carbaguanine <=> 2 AMP + 2 Diphosphate + 7-Cyano-7-carbaguanine (R09978, EC 6.3.4.20). Catalysed by 7-cyano-7-deazaguanine synthase: queC (RHO11_05465).
Step 8: 7-Cyano-7-carbaguanine => 7-Aminomethyl-7-carbaguanine. 7-Aminomethyl-7-carbaguanine + 2 NADP+ <=> 7-Cyano-7-carbaguanine + 2 NADPH + 2 H+ (R07605, EC 1.7.1.13). Catalysed by 7-cyano-7-deazaguanine reductase: queF (RHO11_05470).

Further reactions
- GTP => 2,5-Diamino-6-(5-phospho-D-ribosylamino)pyrimidin-4(3H)-one. GTP + 4 H2O <=> Formate + 2,5-Diamino-6-(5-phospho-D-ribosylamino)pyrimidin-4(3H)-one + 2 Orthophosphate (R00425, EC 3.5.4.25). Catalysed by GTP cyclohydrolase II: ribA (RHO11_03125).
- 7,8-Dihydroneopterin => 7,8-Dihydroxanthopterin. 7,8-Dihydroneopterin + Oxygen <=> 7,8-Dihydroxanthopterin + Formate + Glycolaldehyde (R11037, EC 1.13.11.81). Catalysed by 7,8-dihydroneopterin aldolase/epimerase/oxygenase: folB.
- 7,8-Dihydroneopterin <=> 7,8-Dihydromonapterin (R11073, EC 5.1.99.8). Catalysed by 7,8-dihydroneopterin aldolase/epimerase/oxygenase: folB.
- 4-(beta-D-Ribofuranosyl)aniline 5'-phosphate + 6-Hydroxymethyl-7,8-dihydropterin diphosphate => N-[(7,8-Dihydropterin-6-yl)methyl]-4-(beta-D-ribofuranosyl)aniline 5'-phosphate. 6-Hydroxymethyl-7,8-dihydropterin diphosphate + 4-(beta-D-Ribofuranosyl)aniline 5'-phosphate <=> N-[(7,8-Dihydropterin-6-yl)methyl]-4-(beta-D-ribofuranosyl)aniline 5'-phosphate + Diphosphate (R10339, EC 2.5.1.105). Catalysed by 7,8-dihydropterin-6-yl-methyl-4-(beta-D-ribofuranosyl)aminobenzene 5'-phosphate synthase: RHO11_06165.
- Dihydrofolate <=> Folate. Dihydrofolate + NAD+ <=> Folate + NADH + H+ (R02235, EC 1.5.1.3). Catalysed by dihydrofolate reductase: folA.
- Folate => Tetrahydrofolate. Tetrahydrofolate + 2 NAD+ <=> Folate + 2 NADH + 2 H+ (R00937, EC 1.5.1.3). Catalysed by dihydrofolate reductase: folA.
- Tetrahydrofolate <=> THF-L-glutamate. ATP + Tetrahydrofolate + L-Glutamate <=> ADP + Orthophosphate + THF-L-glutamate (R00942, EC 6.3.2.17). Catalysed by dihydrofolate synthase / folylpolyglutamate synthase: folC.
- Folate => Tetrahydrofolate. Tetrahydrofolate + 2 NADP+ <=> Folate + 2 NADPH + 2 H+ (R00940, EC 1.5.1.3). Catalysed by dihydrofolate reductase: folA.
- Dihydrofolate <=> Folate. Dihydrofolate + NADP+ <=> Folate + NADPH + H+ (R02236, EC 1.5.1.3). Catalysed by dihydrofolate reductase: folA.
- 7,8-Dihydrobiopterin => Tetrahydrobiopterin. Tetrahydrobiopterin + NADP+ <=> 7,8-Dihydrobiopterin + NADPH + H+ (R11765, EC 1.5.1.3). Catalysed by dihydrofolate reductase: folA.
- Molybdoenzyme molybdenum cofactor => Guanylyl molybdenum cofactor. Molybdoenzyme molybdenum cofactor + GTP <=> Guanylyl molybdenum cofactor + Diphosphate (R11581, EC 2.7.7.77). Catalysed by molybdenum cofactor guanylyltransferase: mobA (RHO11_09010).
- THF-polyglutamate <=> THF-polyglutamate. ATP + THF-polyglutamate(n) + L-Glutamate <=> ADP + Orthophosphate + THF-polyglutamate(n+1) (R04241, EC 6.3.2.17). Catalysed by dihydrofolate synthase / folylpolyglutamate synthase: folC.

Modules complete in this genome
- Tetrahydrofolate biosynthesis, GTP => THF (M00126)
- Molybdenum cofactor biosynthesis, GTP => molybdenum cofactor (M00880)
